MapMan bin: Cell wall organisation > hemicellulose > heteromannan > biosynthesis > mannan synthase activities > mannan synthase (CSLA)
Species: Brachypodium distachyon
Database: MapMan bin assignment (PLAZA 5.0)
Identifier: 21.2.3.1.1.1
Parent bin: Cell wall organisation > hemicellulose > heteromannan > biosynthesis > mannan synthase activities

Genes assigned to this bin (7):
- LOC100822242 (probable mannan synthase 2)
- LOC100833241 (probable mannan synthase 7)
- LOC100835066 (probable mannan synthase 3)
- LOC100837081 (probable mannan synthase 6)
- LOC100837699 (probable mannan synthase 11)
- LOC100843059 (glucomannan 4-beta-mannosyltransferase 1)
- LOC100843829 (probable mannan synthase 9)
